RNA polymerase in Rhodoferax ferrireducens T118 DSM 15236

Genome GCF_000013605.1 (Betaproteobacteria); 8 of 16 orthologous groups present.

- RpoA, DNA-directed RNA polymerase, alpha subunit/40 kD subunit (COG0202): RFER_RS21370 (WP_011466462.1, 329 aa)
- RpoB, DNA-directed RNA polymerase, beta subunit/140 kD subunit (COG0085): RFER_RS18195 (WP_041790955.1, 1370 aa)
- RpoC, DNA-directed RNA polymerase, beta' subunit/160 kD subunit (COG0086): RFER_RS18190 (WP_011465858.1, 1405 aa)
- RpoD, DNA-directed RNA polymerase, sigma subunit (sigma70/sigma32) (COG0568): RFER_RS07870 (WP_244095833.1, 668 aa), RFER_RS08565 (WP_011463990.1, 313 aa), RFER_RS14055 (WP_011465057.1, 350 aa), RFER_RS22480 (WP_166485933.1, 852 aa), RFER_RS23070 (WP_049765676.1, 750 aa)
- RpoE, DNA-directed RNA polymerase specialized sigma subunit, sigma24 family (COG1595): RFER_RS06050 (WP_041790260.1, 238 aa), RFER_RS08115 (WP_244095836.1, 239 aa), RFER_RS08790 (WP_049765736.1, 194 aa), RFER_RS12875 (WP_011464833.1, 183 aa), RFER_RS15915 (WP_011465416.1, 187 aa), RFER_RS16810 (WP_011465593.1, 188 aa), RFER_RS18450 (WP_011465904.1, 176 aa), RFER_RS20960 (WP_011466394.1, 239 aa), RFER_RS21010 (WP_011466404.1, 187 aa)
- RpoN, DNA-directed RNA polymerase specialized sigma subunit, sigma54 homolog (COG1508): RFER_RS03880 (WP_011463101.1, 530 aa)
- RpoZ, DNA-directed RNA polymerase, subunit K/omega (COG1758): RFER_RS15935 (WP_011465420.1, 67 aa)
- FliA, DNA-directed RNA polymerase specialized sigma subunit (COG1191): RFER_RS18855 (WP_011465973.1, 238 aa)
Not found in this genome: RpoE (COG3343), RpoEps (COG5503), RpoF (COG1460), RPB5 (COG2012), RPB7 (COG1095), RPB9 (COG1594), RPB11 (COG1761), RPC10 (COG1996)
